One subsystem of EMBL GEMs Leptospira kirschneri serovar Cynopteri str 3522 CT, a genome-scale metabolic model of Leptospira kirschneri serovar Cynopteri str 3522 CT: 5 reactions and 3 genes.
The model file names no subsystems; reactions are grouped by the subsystem or pathway that their identifiers have in BiGG, VMH, KEGG or MetaCyc, so a group may be only a fragment of its pathway.

- H+ + NADH + O2 + 4-Hydroxyphenylacetate -> H2O + NAD+ + 3-4-Dihydroxyphenylacetate in the cytosol. 4 hydroxyphenylacetate 3 monooxygenase nadh (EC 1.14.14.9), encoded by WP_004753385.1.
- O2 + 3-4-Dihydroxyphenylacetate -> H+ + 2-Hydroxy-5-carboxymethylmuconate-Semialdehyde in the cytosol. 3 4 dihydroxyphenylacetate 2 3 dioxygenase (EC 1.13.11.15), encoded by WP_004754540.1.
- H2O + NAD+ + 2-Hydroxy-5-carboxymethylmuconate-Semialdehyde -> 2 H+ + NADH + 5-Carboxymethyl-2-hydroxymuconate in the cytosol. 4 carboxy 2 hydroxymuconate 6 semialdehyde dehydrogenase (EC 1.2.1.60), no gene assigned.
- 5-Carboxymethyl-2-hydroxymuconate -> 5-Carboxy-2-oxohept-3-enedioate in the cytosol. 5 carboxymethyl 2 hydroxymuconate delta isomerase (EC 5.3.3.10), no gene assigned.
- H+ + 5-Carboxy-2-oxohept-3-enedioate -> CO2 + 2-Hydroxyhepta-2-4-dienedioate in the cytosol. 5 carboxy 2 oxohept 3 enedioate decarboxylation, encoded by WP_004765974.1.

Genes: WP_004754540.1, WP_004753385.1, WP_004765974.1

Subsystem: 4 hydroxyphenylacetate catabolism